MapMan bin: Protein biosynthesis > translation initiation > Pre-Initiation Complex (PIC) module > eIF3 mRNA-to-PIC binding complex > component *(eIF3i)
Species: Solanum tuberosum
Database: MapMan bin assignment (Mercator4 v7, UniTato)
Identifier: 17.3.1.3.9
Parent bin: Protein biosynthesis > translation initiation > Pre-Initiation Complex (PIC) module > eIF3 mRNA-to-PIC binding complex

Genes assigned to this bin (1):
- Soltu.DM.11G010140
